Photosynthesis > photophosphorylation > cyclic electron flow > PGR5-PGRL1 complex > component PGRL1
Zostera marina, MapMan bin assignment (PLAZA 5.0)

Identifier: 1.1.6.1.2
Parent bin: Photosynthesis > photophosphorylation > cyclic electron flow > PGR5-PGRL1 complex

Genes assigned to this bin (1):
- Zosma01g04540
